AMP biosynthesis via de novo pathway in Deinococcus marmoris

Class: Purine metabolism. Proteins placed by automatic annotation (unreviewed entries).

Sub-pathway: AMP from IMP
Step 1 of 2: adenylosuccinate synthase (EC 6.3.4.4). Genes: purA (BOO71_0005950, A0A1U7NZE0)
  IMP + L-aspartate + GTP = N(6)-(1,2-dicarboxyethyl)-AMP + GDP + phosphate + 2 H(+) [RHEA:15753]
Step 2 of 2: adenylosuccinate lyase (EC 4.3.2.2). Genes: BOO71_0007036 (A0A1U7NYJ4)
  (2S)-2-[5-amino-1-(5-phospho-beta-D-ribosyl)imidazole-4-carboxamido]succinate = 5-amino-1-(5-phospho-beta-D-ribosyl)imidazole-4-carboxamide + fumarate [RHEA:23920]
  N(6)-(1,2-dicarboxyethyl)-AMP = fumarate + AMP [RHEA:16853]
